Pathway: Pyruvate metabolism - Nonlabens marinus
KEGG pathway nmf00620
Organism: Nonlabens marinus (Prokaryotes > Bacteria > Bacteroidota > Nonlabens)
Genes are placed on KEGG's reference pathway by orthology. The organism may not use every step.
Only part of this genome's gene assignments is listed here.
Class: Metabolism > Carbohydrate metabolism

Phosphate acetyltransferase-acetate kinase pathway, acetyl-CoA => acetate (module M00579, complete in this genome):
Step 1: Acetyl-CoA <=> Acetyl phosphate. Acetyl-CoA + Orthophosphate <=> CoA + Acetyl phosphate (R00230, EC 2.3.1.8). Catalysed by phosphate acetyltransferase: NMS_1973.
Step 2: Acetyl phosphate <=> Acetate. ATP + Acetate <=> ADP + Acetyl phosphate (R00315, EC 2.7.2.1). Catalysed by acetate kinase: NMS_1972.

CAM (Crassulacean acid metabolism), dark (module M00168, complete in this genome):
Step 1: Phosphoenolpyruvate + CO2 => Oxaloacetate. Orthophosphate + Oxaloacetate <=> H2O + Phosphoenolpyruvate + CO2 (R00345, EC 4.1.1.31). Catalysed by phosphoenolpyruvate carboxylase: NMS_2317.
Step 2: Oxaloacetate <=> (S)-Malate. (S)-Malate + NAD+ <=> Oxaloacetate + NADH + H+ (R00342, EC 1.1.1.37). Catalysed by malate dehydrogenase: NMS_1524.

Further reactions:
Pyruvate + Thiamin diphosphate => 2-(alpha-Hydroxyethyl)thiamine diphosphate. Pyruvate + Thiamin diphosphate <=> 2-(alpha-Hydroxyethyl)thiamine diphosphate + CO2 (R00014, EC 1.2.4.1). Catalysed by pyruvate dehydrogenase E1 component subunit alpha: NMS_1450; pyruvate dehydrogenase E1 component subunit beta: NMS_0498.
2-(alpha-Hydroxyethyl)thiamine diphosphate + Enzyme N6-(lipoyl)lysine <=> [Dihydrolipoyllysine-residue acetyltransferase] S-acetyldihydrolipoyllysine + Thiamin diphosphate (R03270, EC 1.2.4.1). Catalysed by pyruvate dehydrogenase E1 component subunit alpha: NMS_1450; pyruvate dehydrogenase E1 component subunit beta: NMS_0498.
[Dihydrolipoyllysine-residue acetyltransferase] S-acetyldihydrolipoyllysine <=> Acetyl-CoA + Enzyme N6-(dihydrolipoyl)lysine. Acetyl-CoA + Enzyme N6-(dihydrolipoyl)lysine <=> CoA + [Dihydrolipoyllysine-residue acetyltransferase] S-acetyldihydrolipoyllysine (R02569, EC 2.3.1.12). Catalysed by pyruvate dehydrogenase E2 component (dihydrolipoyllysine-residue acetyltransferase): NMS_1451.
(S)-Malate <=> Pyruvate + CO2. (S)-Malate + NADP+ <=> Pyruvate + CO2 + NADPH + H+ (R00216, EC 1.1.1.40). Catalysed by malate dehydrogenase (oxaloacetate-decarboxylating)(NADP+): NMS_1130.
Phosphoenolpyruvate => Pyruvate. ATP + Pyruvate <=> ADP + Phosphoenolpyruvate (R00200, EC 2.7.1.40). Catalysed by pyruvate kinase: NMS_0592.
Acetate <=> Acetyl adenylate. ATP + Acetate <=> Diphosphate + Acetyl adenylate (R00316, EC 6.2.1.1). Catalysed by acetyl-CoA synthetase: NMS_2006.
Acetyl adenylate <=> Acetyl-CoA. Acetyl adenylate + CoA <=> AMP + Acetyl-CoA (R00236, EC 6.2.1.1). Catalysed by acetyl-CoA synthetase: NMS_2006.
Acetyl-CoA => Acetoacetyl-CoA. 2 Acetyl-CoA <=> CoA + Acetoacetyl-CoA (R00238, EC 2.3.1.9). Catalysed by acetyl-CoA C-acetyltransferase: NMS_2665.
Acetyl-CoA => Malonyl-CoA. ATP + Acetyl-CoA + HCO3- <=> ADP + Orthophosphate + Malonyl-CoA (R00742, EC 6.4.1.2). Catalysed by acetyl-CoA carboxylase, biotin carboxylase subunit: NMS_0787; acetyl-CoA carboxylase carboxyl transferase subunit alpha: NMS_0105; acetyl-CoA carboxylase carboxyl transferase subunit beta: NMS_1301; acetyl-CoA carboxylase biotin carboxyl carrier protein: NMS_0789.
Oxaloacetate <=> Phosphoenolpyruvate. ATP + Oxaloacetate <=> ADP + Phosphoenolpyruvate + CO2 (R00341, EC 4.1.1.49). Catalysed by phosphoenolpyruvate carboxykinase (ATP): NMS_1142.
Phosphoenolpyruvate => Pyruvate. Nucleoside triphosphate + Pyruvate <=> NDP + Phosphoenolpyruvate (R02320, EC 2.7.1.40). Catalysed by pyruvate kinase: NMS_0592.
(S)-Malate <=> Fumarate. (S)-Malate <=> Fumarate + H2O (R01082, EC 4.2.1.2). Catalysed by fumarate hydratase, class II: NMS_2363.
Ethanol <=> Acetaldehyde. Ethanol + NADP+ <=> Acetaldehyde + NADPH + H+ (R00746, EC 1.1.1.2). Catalysed by alcohol dehydrogenase (NADP+): NMS_1602; alcohol dehydrogenase (NADP+): NMS_1966, NMS_2353.
Acetaldehyde <=> Acetate. Acetaldehyde + NAD+ + H2O <=> Acetate + NADH + H+ (R00710, EC 1.2.1.3). Catalysed by aldehyde dehydrogenase (NAD+): NMS_2446.
(R)-Lactaldehyde <=> Methylglyoxal. (R)-Lactaldehyde + NAD+ <=> Methylglyoxal + NADH + H+ (R02527, EC 1.1.1.79). Catalysed by glyoxylate/hydroxypyruvate reductase: NMS_1775.

Modules complete in this genome:
Phosphate acetyltransferase-acetate kinase pathway, acetyl-CoA => acetate (M00579)
CAM (Crassulacean acid metabolism), dark (M00168)
